A KEGG organism pathway
Organism: Paenibacillus kyungheensis (Prokaryotes > Bacteria > Bacilli > Paenibacillus)
Projected from a reference pathway through KEGG orthologs, so not all of it need apply to this organism.
Only part of this genome's gene assignments is listed here.

Reaction sequence 1 (genes listed for only part of it):
1) Geranylgeranyl diphosphate => Prephytoene diphosphate. 2 Geranylgeranyl diphosphate <=> Diphosphate + Prephytoene diphosphate (R02065, EC 2.5.1.32). Catalysed by 15-cis-phytoene synthase: PQ456_20135.
2) Prephytoene diphosphate => 15-cis-Phytoene. Prephytoene diphosphate <=> Diphosphate + 15-cis-Phytoene (R04218, EC 2.5.1.32). Catalysed by 15-cis-phytoene synthase: PQ456_20135.
3) 15-cis-Phytoene => 15,9'-dicis-Phytofluene. Reaction R09653.
4) 15,9'-dicis-Phytofluene => 9,15,9'-tricis-zeta-Carotene. Reaction R09654.
5) 9,15,9'-tricis-zeta-Carotene => 9,9'-dicis-zeta-Carotene. Reaction R09655.
6) 9,9'-dicis-zeta-Carotene => 7,9,9'-tricis-Neurosporene. Reaction R09656.
7) 7,9,9'-tricis-Neurosporene => 7,9,7',9'-tetracis-Lycopene. Reaction R09658.
8) 7,9,7',9'-tetracis-Lycopene => Lycopene. Reaction R07512.
9) From the product of step 2: 15-cis-Phytoene => all-trans-Phytofluene. 15-cis-Phytoene + Acceptor <=> all-trans-Phytofluene + Reduced acceptor (R09692, EC 1.3.99.28, 1.3.99.29, 1.3.99.31). Catalysed by phytoene desaturase: crtI (PQ456_11190), crtI (PQ456_20140).
10) all-trans-Phytofluene => all-trans-zeta-Carotene. all-trans-Phytofluene + Acceptor <=> all-trans-zeta-Carotene + Reduced acceptor (R04787, EC 1.3.99.28, 1.3.99.29, 1.3.99.31). Catalysed by phytoene desaturase: crtI.
11) all-trans-zeta-Carotene => all-trans-Neurosporene. all-trans-zeta-Carotene + Reduced acceptor + Oxygen <=> all-trans-Neurosporene + 2 H2O + Acceptor (R04798, EC 1.3.99.26, 1.3.99.28, 1.3.99.31). Catalysed by phytoene desaturase: crtI.
12) all-trans-Neurosporene => Lycopene. all-trans-Neurosporene + Reduced acceptor + Oxygen <=> Lycopene + Acceptor + 2 H2O (R04800, EC 1.3.99.26, 1.3.99.31). Catalysed by phytoene desaturase: crtI.

Further reactions:
  4,4'-Diapophytoene => 4,4'-Diaponeurosporene. 4,4'-Diapophytoene + 3 FAD <=> 4,4'-Diaponeurosporene + 3 FADH2 (R07653, EC 1.3.8.2). Catalysed by 4,4'-diapophytoene desaturase: crtI (PQ456_20145).
  4,4'-Diaponeurosporen-4-al => 4,4'-Diaponeurosporenic acid. 4,4'-Diaponeurosporen-4-al + Reduced acceptor + Oxygen <=> 4,4'-Diaponeurosporenic acid + Acceptor + H2O (R09728, EC 1.2.99.-). Catalysed by diapolycopene oxygenase: crtI (PQ456_11180), crtI (PQ456_20115).
  Prephytoene diphosphate => 15-cis-Phytoene. Prephytoene diphosphate <=> all-trans-Phytoene + Diphosphate (R07270, EC 2.5.1.32). Catalysed by 15-cis-phytoene synthase: PQ456_20135.
  4,4'-Diaponeurosporene => 4,4'-Diaponeurosporenic acid. 4,4'-Diaponeurosporene + 3 Reduced acceptor + 3 Oxygen <=> 4,4'-Diaponeurosporenic acid + 3 Acceptor + 4 H2O (R07654). Catalysed by diapolycopene oxygenase: crtI.
  4,4'-Diaponeurosporene => 4,4'-Diapolycopene. 4,4'-Diaponeurosporene + FAD <=> 4,4'-Diapolycopene + FADH2 (R09746, EC 1.3.8.2). Catalysed by 4,4'-diapophytoene desaturase: crtI.
  4,4'-Diapolycopene => 4,4'-Diapolycopenedial. 4,4'-Diapolycopene + 4 Reduced acceptor + 4 Oxygen <=> 4,4'-Diapolycopenedial + 4 Acceptor + 6 H2O (R09671, EC 1.14.99.44). Catalysed by diapolycopene oxygenase: crtI.

Name of this pathway: Carotenoid biosynthesis - Paenibacillus kyungheensis
KEGG pathway pka00906
Class: Metabolism > Metabolism of terpenoids and polyketides

Modules complete in this genome:
  Lycopene biosynthesis, geranylgeranyl-PP => lycopene (M00097)
